7-cyano-7-deazaguanine biosynthesis in Campylobacter armoricus

Class: Purine metabolism. Proteins placed by automatic annotation (unreviewed entries).

Member: 6-carboxytetrahydropterin synthase (EC 4.1.2.50). Genes: queD (CARM_1457, A0A7L5I8E5)
  7,8-dihydroneopterin 3'-triphosphate + H2O = 6-carboxy-5,6,7,8-tetrahydropterin + triphosphate + acetaldehyde + 2 H(+) [RHEA:27966]
Member: 7-carboxy-7-deazaguanine synthase (EC 4.3.99.3). Genes: queE (CARM_1458, A0A7L5I2W2)
  6-carboxy-5,6,7,8-tetrahydropterin + H(+) = 7-carboxy-7-carbaguanine + NH4(+) [RHEA:27974]
Member: 7-cyano-7-deazaguanine synthase (EC 6.3.4.20). Genes: queC (CARM_0796, A0A7L5IP85)
  7-carboxy-7-carbaguanine + NH4(+) + 2 ATP = 7-cyano-7-carbaguanine + 2 AMP + 2 diphosphate + 2 H(+) [RHEA:27982]
